Photosynthesis > photophosphorylation > photosystem II > repair and reassembly cycle
Elaeis guineensis, MapMan bin assignment (PLAZA 5.0)

Identifier: 1.1.1.4
Parent bin: Photosynthesis > photophosphorylation > photosystem II
Child terms with annotated genes: Photosynthesis > photophosphorylation > photosystem II > repair and reassembly cycle > protease (FtsH1/5) (1); Photosynthesis > photophosphorylation > photosystem II > repair and reassembly cycle > protease (FtsH2/8) (3); Photosynthesis > photophosphorylation > photosystem II > repair and reassembly cycle > stabilizing factor (ELIP) (2); Photosynthesis > photophosphorylation > photosystem II > repair and reassembly cycle > repair factor (PPL1) (1); Photosynthesis > photophosphorylation > photosystem II > repair and reassembly cycle > photoprotective factor (MPH1) (1); Photosynthesis > photophosphorylation > photosystem II > repair and reassembly cycle > assembly factor (HHL1) (1); Photosynthesis > photophosphorylation > photosystem II > repair and reassembly cycle > assembly factor (MET1) (1); Photosynthesis > photophosphorylation > photosystem II > repair and reassembly cycle > assembly factor (CYP38) (2); Photosynthesis > photophosphorylation > photosystem II > repair and reassembly cycle > assembly factor (LQY1) (1)

Photosynthesis > photophosphorylation > photosystem II > repair and reassembly cycle > protease (FtsH1/5) (1):
- p5.00_sc00013_p0227

Photosynthesis > photophosphorylation > photosystem II > repair and reassembly cycle > protease (FtsH2/8) (3):
p5.00_sc00013_p0069 p5.00_sc00023_p0036 p5.00_sc00049_p0001

Photosynthesis > photophosphorylation > photosystem II > repair and reassembly cycle > stabilizing factor (ELIP) (2):
p5.00_sc00072_p0011, p5.00_sc00127_p0083

Photosynthesis > photophosphorylation > photosystem II > repair and reassembly cycle > repair factor (PPL1) (1):
p5.00_sc00069_p0135

Photosynthesis > photophosphorylation > photosystem II > repair and reassembly cycle > photoprotective factor (MPH1) (1):
p5.00_sc00045_p0053

Photosynthesis > photophosphorylation > photosystem II > repair and reassembly cycle > assembly factor (HHL1) (1):
- p5.00_sc00006_p0009

Photosynthesis > photophosphorylation > photosystem II > repair and reassembly cycle > assembly factor (MET1) (1):
- p5.00_sc00915_p0001

Photosynthesis > photophosphorylation > photosystem II > repair and reassembly cycle > assembly factor (CYP38) (2):
p5.00_sc00061_p0083 p5.00_sc00008_p0228

Photosynthesis > photophosphorylation > photosystem II > repair and reassembly cycle > assembly factor (LQY1) (1):
p5.00_sc00083_p0038
